Organism: Platysteira castanea. Proteins placed by automatic annotation (unreviewed entries).

Member: heparosan-N-sulfate-glucuronate 5-epimerase (EC 5.1.3.17). Genes: Glce (DYACAS_R14420, A0A7K5VQH0)
  [heparosan-N-sulfate](n) = [heparan-N-sulfate](n) [RHEA:20197]
Member: [heparan sulfate]-glucosamine N-sulfotransferase (EC 2.8.2.8). Genes: Ndst1 (DYACAS_R11958, A0A7K5V8Z2)
  alpha-D-glucosaminyl-[heparan sulfate](n) + 3'-phosphoadenylyl sulfate = N-sulfo-alpha-D-glucosaminyl-[heparan sulfate](n) + adenosine 3',5'-bisphosphate + 2 H(+) [RHEA:21980]
Other members. Genes: Ndst2 (DYACAS_R06010, A0A7K5USE3), Ndst4 (DYACAS_R03767, A0A7K5V832), Ndst3 (DYACAS_R09740, A0A7K5VD52)

Pathway: heparin biosynthesis (glycan metabolism) in Platysteira castanea.
